Organism: Hymenobacter gummosus. Proteins placed by automatic annotation (unreviewed entries).

Sub-pathway: chorismate from D-erythrose 4-phosphate and phosphoenolpyruvate
Step 3 of 7: 3-dehydroquinate dehydratase (EC 4.2.1.10). Genes: aroQ (EJV47_05485, A0A431U746)
  3-dehydroquinate = 3-dehydroshikimate + H2O [RHEA:21096]
Step 5 of 7: shikimate kinase (EC 2.7.1.71). Genes: aroK (EJV47_23520, A0A431TWE8)
  shikimate + ATP = 3-phosphoshikimate + ADP + H(+) [RHEA:13121]
Step 6 of 7: 3-phosphoshikimate 1-carboxyvinyltransferase (EC 2.5.1.19). Genes: aroA (EJV47_25925, A0A431TVF1)
  3-phosphoshikimate + phosphoenolpyruvate = 5-O-(1-carboxyvinyl)-3-phosphoshikimate + phosphate [RHEA:21256]
Step 7 of 7: chorismate synthase (EC 4.2.3.5). Genes: aroC (EJV47_13910, A0A431U224)
  5-O-(1-carboxyvinyl)-3-phosphoshikimate = chorismate + phosphate [RHEA:21020]

Pathway: chorismate biosynthesis (metabolic intermediate biosynthesis) in Hymenobacter gummosus.
